Pathway: Atrazine degradation - Xylophilus rhododendri
KEGG pathway xyk00791
Organism: Xylophilus rhododendri (Prokaryotes > Bacteria > Betaproteobacteria > Xylophilus)
Projected from a reference pathway through KEGG orthologs, so not all of it need apply to this organism.
Class: Metabolism > Xenobiotics biodegradation and metabolism

[Reactions]
Urea => CO2. Urea + H2O <=> CO2 + 2 Ammonia (R00131, EC 3.5.1.5). Catalysed by urease subunit alpha: ureC (GT347_17295); urease subunit beta: GT347_17290; urease subunit gamma: GT347_17280.
Urea-1-carboxylate => CO2. Urea-1-carboxylate + H2O <=> 2 CO2 + 2 Ammonia (R00005, EC 3.5.1.54). Catalysed by allophanate hydrolase: atzF (GT347_08300).
Urea => HCO3-. Urea + 2 H2O <=> HCO3- + 2 Ammonia (R13420, EC 3.5.1.5). Catalysed by urease subunit alpha: ureC; urease subunit beta: GT347_17290; urease subunit gamma: GT347_17280.
1-Carboxybiuret => Urea-1,3-dicarboxylate. 1-Carboxybiuret + H2O <=> Urea-1,3-dicarboxylate + Ammonia (R12333, EC 3.5.1.131). Catalysed by 1-carboxybiuret hydrolase: GT347_08325, GT347_14710.
Triuret + H2O <=> 1-Carboxybiuret + Ammonia (R13636, EC 3.5.2.-). Catalysed by triuret hydrolase: GT347_08335.
